Solute transport > primary active transport > V-type ATPase complex > peripheral V1 subcomplex > subunit A
Aquilegia oxysepala, MapMan bin assignment (PLAZA 5.0)

Identifier: 24.1.1.2.1
Parent bin: Solute transport > primary active transport > V-type ATPase complex > peripheral V1 subcomplex

Genes assigned to this bin (2):
- Aqoxy4G02358
- Aqoxy7G02759
